Lysine metabolism in Polaribacter reichenbachii 6Alg 8T
Subsystem of EMBL GEMs Polaribacter reichenbachii 6Alg 8T, a genome-scale metabolic model of Polaribacter reichenbachii 6Alg 8T. It holds 16 reactions and 8 genes.
The model file names no subsystems; reactions are grouped by the subsystem or pathway that their identifiers have in BiGG, VMH, KEGG or MetaCyc, so a group may be only a fragment of its pathway.

reaction | equation | compartment | EC | gene rule | PMID
LYSMO: Lysine oxygenase | L-Lysine + O2 → CO2 + H+ + H2O + 5-Aminopentanamide | cytosol | 1.13.12.2 | - | -
APENTAMAH | H2O + 5-Aminopentanamide → 5-Aminopentanoate + Ammonia | cytosol | 3.5.1.30 | WP_068357237.1 | -
APTNAT: 5-aminopentanoate:2-oxoglutarate aminotransferase | 2-Oxoglutarate + 5-Aminopentanoate ⇌ L-Glutamate + 5-Oxopentanoate | cytosol | 2.6.1.48 | - | -
AATA: 2 aminoadipate transaminase | L-Glutamate + 2 Oxoadipate ⇌ 2-Oxoglutarate + L 2 Aminoadipate | cytosol | 2.6.1.39 | - | -
DLYSOXGAT: D Lysine2 oxoglutarate aminotransferase | 2-Oxoglutarate + D-Lysine ⇌ D-Glutamate + 6-Amino-2-oxohexanoate | cytosol | - | - | -
AOXHEXCYCL: PPD2CSPp spontaneous cyclization reaction | 6-Amino-2-oxohexanoate ⇌ H2O + Delta1-Piperideine-2-carboxylate | cytosol | - | - | -
1PPDCRc: L PipecolateNADP 2 oxidoreductase | H+ + Nicotinamide adenine dinucleotide phosphate - reduced + Delta1-Piperideine-2-carboxylate → Nicotinamide adenine dinucleotide phosphate + L-Pipecolate | cytosol | 1.5.1.21 | - | -
LPCOXc: L Pipecolateoxygen 1 6 oxidoreductase | O2 + L-Pipecolate → H+ + Hydrogen peroxide + 2,3,4,5-Tetrahydropyridine-2-carboxylate | cytosol | 1.5.3.7 | - | -
AADSACYCL: AAPSAS | H+ + H2O + 2,3,4,5-Tetrahydropyridine-2-carboxylate ⇌ L 2 Aminoadipate 6 semialdehyde | cytosol | 1.2.1.31, 1.4.1.18 | - | -
AASAD3: L-aminoadipate-semialdehyde dehydrogenase (NADH) | H2O + Nicotinamide adenine dinucleotide + L 2 Aminoadipate 6 semialdehyde → 2 H+ + Nicotinamide adenine dinucleotide - reduced + L 2 Aminoadipate | cytosol | 1.2.1.31 | WP_068361180.1 | -
OXPTNDH: Glutarate-semialdehyde:NAD+ oxidoreductase | H2O + Nicotinamide adenine dinucleotide + 5-Oxopentanoate → 2 H+ + Nicotinamide adenine dinucleotide - reduced + Glutarate | cytosol | 1.2.1.20 | WP_015480027.1 or WP_068359513.1 | -
GLCOAS: Glutaryl-CoA synthetase | ATP + Coenzyme A + Glutarate → ADP + Phosphate + Glutaryl-CoA | cytosol | 6.2.1.6 | WP_068358178.1 | -
GLUTCOADHc: Glutaryl-CoA dehydrogenase (citosol) | Flavin adenine dinucleotide oxidized + H+ + Glutaryl-CoA → Crotonoyl-CoA + CO2 + Flavin adenine dinucleotide reduced | cytosol | 1.3.99.7 | WP_068362451.1 | -
LYSRC: Lysine racemase | L-Lysine ⇌ D-Lysine | cytosol | 5.1.1.9 | - | -
OXOADLR: 2 Oxoadipatelipoamde 2 oxidoreductase decarboxylating and acceptor succinylating | H+ + 2 Oxoadipate + Lipoamide → CO2 + S-Glutaryldihydrolipoamide | cytosol | 1.2.4.2 | WP_068362128.1 | -
GLCOASYNT: Glutaryl CoAdihydrolipoamide S succinyltransferase | Coenzyme A + S-Glutaryldihydrolipoamide → Dihydrolipoamide + Glutaryl-CoA | cytosol | 2.3.1.61 | WP_068362124.1 | -

Genes: WP_068361180.1, WP_068357237.1, WP_068358178.1, WP_068362124.1, WP_068362451.1, WP_068362128.1, WP_015480027.1, WP_068359513.1